One subsystem of Path2Models BMID000000141934, a genome-scale metabolic model of Candida tropicalis (strain ATCC MYA-3404 / T1): 11 reactions and 11 genes.
The model assigns no subsystems; reactions are grouped by the KEGG pathway of their KEGG reaction, so a group may be only a fragment of its pathway. Arrows are two-way because the pipeline did not curate directions.

- (6R)-5,10-methylenetetrahydrofolate + H2O + glycine <-> L-serine + (6S)-5,6,7,8-tetrahydrofolate in the intracellular. 5,10-Methylenetetrahydrofolate:glycine hydroxymethyltransferase (EC 2.1.2.1), encoded by SHM1 [CTRG_05141] or SHM2 [CTRG_05419] or GCV1 [CTRG_02795]. KEGG R00945.
- H2O + gamma-Glutamyl-beta-cyanoalanine <-> H(+) + 3-cyano-L-alaninate + L-glutamate in the intracellular. (5-Glutamyl)-peptide:amino-acid 5-glutamyltransferase (EC 2.3.2.2), encoded by ECM38 [CTRG_00294] or CIS2 [CTRG_04355]. KEGG R03970.
- H2O + gamma-glutamyl-beta-aminopropiononitrile <-> β-aminopropionitrile + L-glutamate in the intracellular. gamma-Glutamyl-beta-aminopropiononitrile amidohydrolase (EC 2.3.2.2), encoded by ECM38 [CTRG_00294] or CIS2 [CTRG_04355]. KEGG R03971.
- H2O + linamarin <-> beta-D-glucose + 2-hydroxy-2-methylpropanenitrile in the intracellular. RXN-5341.c (EC 3.2.1.21), encoded by CTRG_02132 or CTRG_05924 or CTRG_05925. KEGG R10040.
- beta-D-glucose + (2R)-2-hydroxy-2-methylbutanenitrile <-> lotaustralin + H2O in the intracellular. RXN-9674.c (EC 3.2.1.21), encoded by CTRG_02132 or CTRG_05924 or CTRG_05925. KEGG R10039.
- H2O + dhurrin <-> beta-D-glucose + (S)-4-hydroxymandelonitrile in the intracellular. RXN-9588.c (EC 3.2.1.-, 3.2.1.21), encoded by CTRG_02132 or CTRG_05924 or CTRG_05925. KEGG R10035.
- H2O + (R)-amygdalin <-> (R)-prunasin + D-glucopyranose in the intracellular. amygdalin beta-glucosidase (EC 3.2.1.117, 3.2.1.21), encoded by CTRG_02132 or CTRG_05924 or CTRG_05925. KEGG R02985.
- H2O + (R)-prunasin <-> mandelonitrile + D-glucopyranose in the intracellular. (R)-Prunasin beta-D-glucohydrolase (EC 3.2.1.118, 3.2.1.21), encoded by CTRG_02132 or CTRG_05924 or CTRG_05925. KEGG R02558.
- formamide + H2O <-> NH4(+) + formate in the intracellular. Formamide amidohydrolase (EC 3.5.1.49), encoded by CTRG_02387. KEGG R00524.
- NH4(+) + L-aspartate(1-) <-> L-asparagine zwitterion + H2O in the intracellular. L-Asparagine amidohydrolase (EC 3.5.1.1, 3.5.1.38, 3.5.5.4), encoded by CTRG_05830 or ASN1 [CTRG_01919]. KEGG R00485.
- H(+) + diphosphate(3-) + AMP + L-asparagine zwitterion <-> NH4(+) + ATP + L-aspartate(1-) in the intracellular. L-aspartate:ammonia ligase (AMP-forming) (EC 6.3.1.1, 6.3.5.4), encoded by ASN1 [CTRG_01919] or CTRG_05830. KEGG R00483.

Subsystem: Cyanoamino acid metabolism